One subsystem of Caloranaerobacter_azorensis_H53214_SEED_model (LuisSoares/MMinte), a genome-scale metabolic model of Caloranaerobacter azorensis H53214: 6 reactions and 9 genes.
The model file names no subsystems; reactions are grouped by the subsystem or pathway that their identifiers have in BiGG, VMH, KEGG or MetaCyc, so a group may be only a fragment of its pathway.

1. (3R)-3-Hydroxybutanoyl-CoA hydro-lyase, EC 4.2.1.55
   (R)-3-Hydroxybutanoyl-CoA <-> H2O + Crotonyl-CoA  (cytosol_0)
   Genes: fig|1156417.3.peg.924

2. R tartrate hydro lyase oxaloacetate forming, EC 4.2.1.32
   Tartrate -> H2O + Oxaloacetate  (cytosol_0)
   Genes: fig|1156417.3.peg.771 or fig|1156417.3.peg.772

3. Oxalate:CoA ligase (AMP-forming), EC 6.2.1.8
   ATP + CoA + Oxalate <-> PPi + AMP + Oxalyl-CoA  (cytosol_0)
   Genes: fig|1156417.3.peg.1472

4. glycine synthase, EC 1.4.4.2, 1.8.1.4, 2.1.2.10
   NAD + Glycine + Tetrahydrofolate <-> NADH + CO2 + NH3 + 5-10-Methylenetetrahydrofolate  (cytosol_0)
   Genes: fig|1156417.3.peg.1672 or RefSeq.1156417.3.AZTB01000043.CDS.8341.8967.fwd

5. Glycolate oxygen 2 oxidoreductase, EC 1.1.3.15
   O2 + Glycolate -> H2O2 + Glyoxalate  (cytosol_0)
   Genes: RefSeq.1156417.3.AZTB01000029.CDS.336.1352.rev

6. hydroxypyruvate carboxy lyase glycolaldehyde forming, EC 4.1.1.40
   H+ + Hydroxypyruvate <-> CO2 + Glycolaldehyde  (cytosol_0)
   Genes: RefSeq.1156417.3.AZTB01000010.CDS.39928.40284.rev or fig|1156417.3.peg.682

Genes: fig|1156417.3.peg.924, fig|1156417.3.peg.771, fig|1156417.3.peg.772, fig|1156417.3.peg.1472, fig|1156417.3.peg.1672, RefSeq.1156417.3.AZTB01000043.CDS.8341.8967.fwd, RefSeq.1156417.3.AZTB01000029.CDS.336.1352.rev, RefSeq.1156417.3.AZTB01000010.CDS.39928.40284.rev, fig|1156417.3.peg.682

Subsystem: Glyoxylate and dicarboxylate metabolism